# DNA damage response > mismatch repair (MMR) > MLH1-PMS1 heterodimer > component MLH1

Organism: Panicum hallii
Source: MapMan bin assignment (PLAZA 5.0)

Genes assigned to this bin (1):
- Pahal.5G012400

Identifier: 14.7.2.1
Parent bin: DNA damage response > mismatch repair (MMR) > MLH1-PMS1 heterodimer
